Porphyrin metabolism - Ottowia sp. oral taxon 894
KEGG pathway oto00860
Organism: Ottowia sp. oral taxon 894 (Prokaryotes > Bacteria > Betaproteobacteria > Ottowia)
Projected from a reference pathway through KEGG orthologs, so not all of it need apply to this organism.
Class: Metabolism > Metabolism of cofactors and vitamins

Heme biosynthesis, plants and bacteria, glutamate => heme (module M00121, complete in this genome)
1. L-Glutamate => L-Glutamyl-tRNA(Glu). tRNA(Glu) + L-Glutamate + ATP <=> L-Glutamyl-tRNA(Glu) + Diphosphate + AMP (R05578, EC 6.1.1.17). Catalysed by glutamyl-tRNA synthetase: ADJ79_06405.
2. L-Glutamyl-tRNA(Glu) => (S)-4-Amino-5-oxopentanoate. L-Glutamyl-tRNA(Glu) + NADPH + H+ <=> (S)-4-Amino-5-oxopentanoate + tRNA(Glu) + NADP+ (R04109, EC 1.2.1.70). Catalysed by glutamyl-tRNA reductase: ADJ79_03550.
3. (S)-4-Amino-5-oxopentanoate => 5-Aminolevulinate. 5-Aminolevulinate <=> (S)-4-Amino-5-oxopentanoate (R02272, EC 5.4.3.8). Catalysed by glutamate-1-semialdehyde 2,1-aminomutase: ADJ79_03160.
4. 5-Aminolevulinate => Porphobilinogen. 2 5-Aminolevulinate <=> Porphobilinogen + 2 H2O (R00036, EC 4.2.1.24). Catalysed by porphobilinogen synthase: ADJ79_06915.
5. Porphobilinogen => Hydroxymethylbilane. 4 Porphobilinogen + H2O <=> Hydroxymethylbilane + 4 Ammonia (R00084, EC 2.5.1.61). Catalysed by hydroxymethylbilane synthase: ADJ79_00870.
6. Hydroxymethylbilane => Uroporphyrinogen III. Hydroxymethylbilane <=> Uroporphyrinogen III + H2O (R03165, EC 4.2.1.75). Catalysed by uroporphyrinogen-III synthase: ADJ79_00865.
7. Uroporphyrinogen III => Coproporphyrinogen III. Uroporphyrinogen III <=> Coproporphyrinogen III + 4 CO2 (R03197, EC 4.1.1.37). Catalysed by uroporphyrinogen decarboxylase: ADJ79_09695.
8. Coproporphyrinogen III => Protoporphyrinogen IX. Coproporphyrinogen III + Oxygen <=> Protoporphyrinogen IX + 2 CO2 + 2 H2O (R03220, EC 1.3.3.3). Catalysed by coproporphyrinogen III oxidase: ADJ79_03880. Alternatively: Coproporphyrinogen III + 2 S-Adenosyl-L-methionine <=> Protoporphyrinogen IX + 2 CO2 + 2 L-Methionine + 2 5'-Deoxyadenosine (R06895, EC 1.3.98.3). Catalysed by oxygen-independent coproporphyrinogen III oxidase: ADJ79_11280.
9. Protoporphyrinogen IX => Protoporphyrin. Protoporphyrinogen IX + 3 Acceptor <=> Protoporphyrin + 3 Reduced acceptor (R12605, EC 1.3.99.-). Catalysed by protoporphyrinogen IX oxidase: ADJ79_00670.
10. Protoporphyrin => Heme. Protoporphyrin + Fe2+ <=> Heme + 2 H+ (R00310, EC 4.98.1.1). Catalysed by protoporphyrin/coproporphyrin ferrochelatase: ADJ79_09945.

Cobalamin biosynthesis, cobyrinate a,c-diamide => cobalamin (module M00122, complete in this genome)
1. Cob(II)yrinate a,c diamide => Adenosyl cobyrinate a,c diamide. 2 ATP + 2 Cob(II)yrinate a,c diamide + [Reduced NADPH---hemoprotein reductase] <=> 2 Triphosphate + 2 Adenosyl cobyrinate a,c diamide + [Oxidized NADPH---hemoprotein reductase] (R12184, EC 2.5.1.17). Catalysed by cob(I)alamin adenosyltransferase: ADJ79_04225; cob(I)alamin adenosyltransferase: ADJ79_00585.
2. Adenosyl cobyrinate a,c diamide => Adenosyl cobyrinate hexaamide. Adenosyl cobyrinate a,c diamide + 4 L-Glutamine + 4 ATP + 4 H2O <=> Adenosyl cobyrinate hexaamide + 4 L-Glutamate + 4 Orthophosphate + 4 ADP (R05225, EC 6.3.5.10). Catalysed by adenosylcobyric acid synthase: ADJ79_09160.
3. Adenosyl cobyrinate hexaamide => Adenosyl cobinamide. ATP + Adenosyl cobyrinate hexaamide + (R)-1-Aminopropan-2-ol <=> ADP + Orthophosphate + Adenosyl cobinamide (R07302, EC 6.3.1.10). Catalysed by adenosylcobinamide-phosphate synthase: ADJ79_02035.
4. Adenosyl cobinamide => Adenosyl cobinamide phosphate. Adenosyl cobinamide + ATP <=> Adenosyl cobinamide phosphate + ADP (R05221, EC 2.7.1.156). Catalysed by adenosylcobinamide kinase / adenosylcobinamide-phosphate guanylyltransferase: ADJ79_00945. Alternatively: Adenosyl cobinamide + GTP <=> Adenosyl cobinamide phosphate + GDP (R06558, EC 2.7.1.156). Catalysed by adenosylcobinamide kinase / adenosylcobinamide-phosphate guanylyltransferase: ADJ79_00945.
Alternative to steps 3-4: Adenosyl cobyrinate hexaamide => Adenosyl cobinamide phosphate. Adenosyl cobyrinate hexaamide + D-1-Aminopropan-2-ol O-phosphate + ATP <=> Adenosyl cobinamide phosphate + ADP + Orthophosphate (R06529, EC 6.3.1.10). Catalysed by adenosylcobinamide-phosphate synthase: ADJ79_02035.
5. Adenosyl cobinamide phosphate => Adenosine-GDP-cobinamide. Adenosyl cobinamide phosphate + GTP <=> Adenosine-GDP-cobinamide + Diphosphate (R05222, EC 2.7.7.62). Catalysed by adenosylcobinamide kinase / adenosylcobinamide-phosphate guanylyltransferase: ADJ79_00945.
6. New starting compound: Dimethylbenzimidazole => N1-(5-Phospho-alpha-D-ribosyl)-5,6-dimethylbenzimidazole. Nicotinate D-ribonucleotide + Dimethylbenzimidazole <=> Nicotinate + N1-(5-Phospho-alpha-D-ribosyl)-5,6-dimethylbenzimidazole + H+ (R04148, EC 2.4.2.21). Catalysed by nicotinate-nucleotide--dimethylbenzimidazole phosphoribosyltransferase: ADJ79_01035.
7. N1-(5-Phospho-alpha-D-ribosyl)-5,6-dimethylbenzimidazole => alpha-Ribazole. N1-(5-Phospho-alpha-D-ribosyl)-5,6-dimethylbenzimidazole + H2O <=> alpha-Ribazole + Orthophosphate (R04594, EC 3.1.3.73). Catalysed by alpha-ribazole phosphatase: ADJ79_00115.
8. Adenosine-GDP-cobinamide + alpha-Ribazole => Cobamide coenzyme. Cobamide coenzyme + GMP <=> Adenosine-GDP-cobinamide + alpha-Ribazole (R05223, EC 2.7.8.26). Catalysed by adenosylcobinamide-GDP ribazoletransferase: ADJ79_00120.

Cobalamin biosynthesis, anaerobic, uroporphyrinogen III => sirohydrochlorin => cobyrinate a,c-diamide (module M00924, partly present)
1. Uroporphyrinogen III => Precorrin 2. 2 S-Adenosyl-L-methionine + Uroporphyrinogen III <=> 2 S-Adenosyl-L-homocysteine + Precorrin 2 (R03194, EC 2.1.1.107). Catalysed by uroporphyrin-III C-methyltransferase: ADJ79_05130, ADJ79_11635.
2. Precorrin 2 => Sirohydrochlorin. Reaction R03947. No gene is listed for this step.
3. Sirohydrochlorin => Cobalt-sirohydrochlorin. Sirohydrochlorin + Cobalt ion <=> Cobalt-sirohydrochlorin + 2 H+ (R05807, EC 4.99.1.3). Catalysed by sirohydrochlorin cobaltochelatase: ADJ79_00260, ADJ79_12830.
4. Cobalt-sirohydrochlorin => Cobalt-factor III. Cobalt-sirohydrochlorin + S-Adenosyl-L-methionine <=> Cobalt-factor III + S-Adenosyl-L-homocysteine (R05808, EC 2.1.1.151). Catalysed by precorrin-2/cobalt-factor-2 C20-methyltransferase: ADJ79_09820.
5. Cobalt-factor III => Cobalt-precorrin 4. Reaction R11580. No gene is listed for this step.
6. Cobalt-precorrin 4 => Cobalt-precorrin 5A. Cobalt-precorrin 4 + S-Adenosyl-L-methionine <=> Cobalt-precorrin 5A + S-Adenosyl-L-homocysteine (R05810, EC 2.1.1.271). Catalysed by precorrin-4/cobalt-precorrin-4 C11-methyltransferase: ADJ79_00255.
7. Cobalt-precorrin 5A => Cobalt-precorrin 5B. Cobalt-precorrin 5A + H2O <=> Cobalt-precorrin 5B + Acetaldehyde (R07772, EC 3.7.1.12). Catalysed by cobalt-precorrin 5A hydrolase: ADJ79_10300, ADJ79_10310.
8. Cobalt-precorrin 5B => Cobalt-precorrin 6. Cobalt-precorrin 5B + S-Adenosyl-L-methionine <=> Cobalt-precorrin 6 + S-Adenosyl-L-homocysteine (R07773, EC 2.1.1.195). Catalysed by cobalt-precorrin-5B (C1)-methyltransferase: ADJ79_11275.
9. Cobalt-precorrin 6 => Cobalt-dihydro-precorrin 6. Reaction R05812. No gene is listed for this step.
10. Cobalt-dihydro-precorrin 6 => Cobalt-precorrin 7. Cobalt-dihydro-precorrin 6 + S-Adenosyl-L-methionine <=> Cobalt-precorrin 7 + S-Adenosyl-L-homocysteine + CO2 (R07774, EC 2.1.1.196). Catalysed by precorrin-6B C5,15-methyltransferase / cobalt-precorrin-6B C5,C15-methyltransferase: ADJ79_09825.
11. Cobalt-precorrin 7 => Cobalt-precorrin 8. Cobalt-precorrin 7 + S-Adenosyl-L-methionine <=> Cobalt-precorrin 8 + S-Adenosyl-L-homocysteine (R07775, EC 2.1.1.289). Catalysed by precorrin-6B C5,15-methyltransferase / cobalt-precorrin-6B C5,C15-methyltransferase: ADJ79_09825.
12. Cobalt-precorrin 8 <=> Cobyrinate (R05814, EC 5.4.99.60). Catalysed by precorrin-8X/cobalt-precorrin-8 methylmutase: ADJ79_00265.
13. Cobyrinate => Cob(II)yrinate a,c diamide. Cobyrinate + 2 L-Glutamine + 2 ATP + 2 H2O <=> Cob(II)yrinate a,c diamide + 2 L-Glutamate + 2 ADP + 2 Orthophosphate (R05815, EC 6.3.5.11). Catalysed by cobyrinic acid a,c-diamide synthase: ADJ79_10645.

Cobalamin biosynthesis, aerobic, uroporphyrinogen III => precorrin 2 => cobyrinate a,c-diamide (module M00925, partly present)
1. Uroporphyrinogen III => Precorrin 2. Reaction R03194 (ADJ79_05130, ADJ79_11635), as in step 1 of module M00924.
2. Precorrin 2 => Precorrin 3A. S-Adenosyl-L-methionine + Precorrin 2 <=> S-Adenosyl-L-homocysteine + Precorrin 3A + H+ (R03948, EC 2.1.1.130). Catalysed by precorrin-2/cobalt-factor-2 C20-methyltransferase: ADJ79_09820.
3. Precorrin 3A => Precorrin 3B. Reaction R05217. No gene is listed for this step.
4. Precorrin 3B => Precorrin 4. Reaction R05180. No gene is listed for this step.
5. Precorrin 4 => Precorrin 5. S-Adenosyl-L-methionine + Precorrin 4 <=> S-Adenosyl-L-homocysteine + Precorrin 5 (R05181, EC 2.1.1.133). Catalysed by precorrin-4/cobalt-precorrin-4 C11-methyltransferase: ADJ79_00255.
6. Precorrin 5 => Precorrin 6X. Reaction R05219. No gene is listed for this step.
7. Precorrin 6X => Precorrin 6Y. Reaction R05150. No gene is listed for this step.
8. Precorrin 6Y => Precorrin 8X. 2 S-Adenosyl-L-methionine + Precorrin 6Y <=> 2 S-Adenosyl-L-homocysteine + Precorrin 8X + CO2 (R05149, EC 2.1.1.132). Catalysed by precorrin-6B C5,15-methyltransferase / cobalt-precorrin-6B C5,C15-methyltransferase: ADJ79_09825.
9. Precorrin 8X <=> Hydrogenobyrinate (R05177, EC 5.4.99.61). Catalysed by precorrin-8X/cobalt-precorrin-8 methylmutase: ADJ79_00265.
10. Hydrogenobyrinate => Hydrogenobyrinate a,c diamide. Hydrogenobyrinate + 2 L-Glutamine + 2 ATP + 2 H2O <=> Hydrogenobyrinate a,c diamide + 2 Orthophosphate + 2 L-Glutamate + 2 ADP (R05224, EC 6.3.5.9). Catalysed by cobyrinic acid a,c-diamide synthase: ADJ79_10645.
11. Hydrogenobyrinate a,c diamide => Cob(II)yrinate a,c diamide. Hydrogenobyrinate a,c diamide + Cobalt ion + ATP + H2O <=> Cob(II)yrinate a,c diamide + Orthophosphate + ADP + H+ (R05227, EC 6.6.1.2). Catalysed by cobaltochelatase CobN: ADJ79_00615.

Further reactions
Coproporphyrin III => Fe-coproporphyrin III. Fe-coproporphyrin III + 2 H+ <=> Coproporphyrin III + Fe2+ (R11329, EC 4.99.1.9). Catalysed by protoporphyrin/coproporphyrin ferrochelatase: ADJ79_09945.
Cob(I)yrinate a,c diamide => Adenosyl cobyrinate a,c diamide. Cob(I)yrinate a,c diamide + ATP <=> Adenosyl cobyrinate a,c diamide + Triphosphate (R05220, EC 2.5.1.17). Catalysed by cob(I)alamin adenosyltransferase: ADJ79_04225; cob(I)alamin adenosyltransferase: ADJ79_00585.
Uroporphyrinogen I => Coproporphyrinogen I. Uroporphyrinogen I <=> Coproporphyrinogen I + 4 CO2 (R04972, EC 4.1.1.37). Catalysed by uroporphyrinogen decarboxylase: ADJ79_09695.
Cob(I)alamin => Cobamide coenzyme. ATP + Cob(I)alamin <=> Triphosphate + Cobamide coenzyme (R01492, EC 2.5.1.17). Catalysed by cob(I)alamin adenosyltransferase: ADJ79_04225; cob(I)alamin adenosyltransferase: ADJ79_00585.
Cobinamide => Adenosyl cobinamide. ATP + Cobinamide <=> Triphosphate + Adenosyl cobinamide (R07268, EC 2.5.1.17). Catalysed by cob(I)alamin adenosyltransferase: ADJ79_04225; cob(I)alamin adenosyltransferase: ADJ79_00585.

Modules complete in this genome
Heme biosynthesis, plants and bacteria, glutamate => heme (M00121)
Cobalamin biosynthesis, cobyrinate a,c-diamide => cobalamin (M00122)
